Organism: Chlorocebus sabaeus
Source: Rat Genome Database Pathway Ontology annotations
Evidence codes: ISO sequence orthology

Genes annotated directly: ISO from SMPDB (79):
ABCC8, ABCC9, ADRA1A, ADRB1, AGTR1, ATP1A1, ATP1A2, ATP1A3, ATP1A4, ATP1B1, ATP1B2, ATP1B3, ATP1B4, ATP2A2, CACNA1A, CACNA1C, CACNA1G, CACNA1H, CACNA2D2, CACNB1, CALM1, CHRM2, CHRNA4, CHRNB2, CYP1A2,
CYP3A4, DLG1, DRD1, FXYD2, GRIN1, GRIN2A, GRIN3A, HCN4, HTR1A, ITPR1, KCNA5, KCND2, KCND3, KCNE1, KCNE2, KCNH2, KCNIP2, KCNJ11, KCNJ2, KCNJ3, KCNJ4, KCNJ5, KCNJ8, KCNK1, KCNQ1,
MYLK, OPRM1, PCSK2, PLCB1, PLN, POMC, PRKACA, PRKAR1A, RYR2, SCN10A, SCN1B, SCN5A, SLC6A2, SLC6A3, SLC6A4, SLC8A1, SNTA1, SNTB1, SNTB2, TNNC1, TNNC2, TNNI1, TNNI2, TNNI3, TNNT1,
TNNT2, TNNT3, TPM1, TPM2

Pathway: lidocaine pharmacodynamics pathway
The pathway of lidocaine-target interaction and of the biochemical or physiological responses to drug. Lidocaine is an important class 1b antiarrhythmic drug also used as a local anesthetic. Genetic variations can cause differences in the response of the organism to the drug.
Identifier: PW:0002538
Parent terms: is a lidocaine drug pathway
